# RNA processing > organelle machinery > pre-mRNA splicing > plastidial RNA splicing > group-II intron splicing > cPTH splicing factor

Organism: Fragaria vesca
Source: MapMan bin assignment (PLAZA 5.0)

Genes assigned to this bin (1):
- FvH4_5g12500

Identifier: 16.11.4.1.1.10
Parent bin: RNA processing > organelle machinery > pre-mRNA splicing > plastidial RNA splicing > group-II intron splicing
